A KEGG organism pathway
Organism: Methanochimaera problematica (Prokaryotes > Archaea > Methanobacteriota > Methanochimaera)
Derived from the reference map by orthology, which does not show that the pathway is active here.
Only part of this genome's gene assignments is listed here.

Reactions:
* D-Glucose 1-phosphate => dTDP-glucose. dTTP + D-Glucose 1-phosphate <=> Diphosphate + dTDP-glucose (R02328, EC 2.7.7.24). Catalysed by glucose-1-phosphate thymidylyltransferase: rfbA (F1737_01170); UDP-N-acetylglucosamine diphosphorylase / glucose-1-phosphate thymidylyltransferase / UDP-N-acetylgalactosamine diphosphorylase / glucosamine-1-phosphate N-acetyltransferase / galactosamine-1-phosphate N-acetyltransferase: F1737_07770, F1737_07775.
* dTDP-glucose => dTDP-4-oxo-6-deoxy-D-glucose. dTDP-glucose <=> dTDP-4-oxo-6-deoxy-D-glucose + H2O (R06513, EC 4.2.1.46). Catalysed by dTDP-glucose 4,6-dehydratase: rfbB (F1737_01175).

This pathway is Acarbose and validamycin biosynthesis - Methanochimaera problematica.
KEGG pathway mefw00525
Class: Metabolism > Biosynthesis of other secondary metabolites
